Organism: Roseiconus nitratireducens. Proteins placed by automatic annotation (unreviewed entries).

Sub-pathway: sn-glycerol 3-phosphate from glycerol
Step 1 of 1: glycerol kinase (EC 2.7.1.30). Genes: glpK (FYK55_12080, A0A5M6D687)
  glycerol + ATP = sn-glycerol 3-phosphate + ADP + H(+) [RHEA:21644]

Pathway: glycerol degradation via glycerol kinase pathway (polyol metabolism) in Roseiconus nitratireducens.
